Pathway: D-Amino acid metabolism - Tannerella serpentiformis
KEGG pathway toh00470
Organism: Tannerella serpentiformis (Prokaryotes > Bacteria > Bacteroidota > Tannerella)
Projected from a reference pathway through KEGG orthologs, so not all of it need apply to this organism.
Class: Metabolism > Metabolism of other amino acids

Reactions
* L-Alanine <=> D-Alanine (R00401, EC 5.1.1.1). Catalysed by Alr-MurF fusion protein: BCB71_00150.
* D-Alanine => D-Alanyl-D-alanine. ATP + 2 D-Alanine <=> ADP + Orthophosphate + D-Alanyl-D-alanine (R01150, EC 6.3.2.4). Catalysed by D-alanine-D-alanine ligase: BCB71_02235.
* D-Glutamate => UDP-N-acetylmuramoyl-L-alanyl-D-glutamate. ATP + UDP-N-acetylmuramoyl-L-alanine + D-Glutamate <=> ADP + Orthophosphate + UDP-N-acetylmuramoyl-L-alanyl-D-glutamate (R02783, EC 6.3.2.9). Catalysed by UDP-N-acetylmuramoylalanine--D-glutamate ligase: murD (BCB71_11085).
* L-Glutamate <=> D-Glutamate (R00260, EC 5.1.1.3). Catalysed by glutamate racemase: murI (BCB71_06950).

Compounds on the reference map, across all species
Pyruvate; L-Glutamate; 2-Oxoglutarate; Oxaloacetate; Glycine; L-Alanine; L-Lysine; L-Aspartate; L-Arginine; L-Glutamine; L-Serine; L-Methionine; L-Ornithine; L-Phenylalanine; Acetaldehyde; L-Cysteine; D-Alanine; Putrescine; L-Histidine; L-Proline; Phenylpyruvate; L-Threonine; D-Glutamate; D-Aspartate; 5-Aminopentanoate; 2,5-Dioxopentanoate; D-Ornithine; N-Acetyl-L-glutamate; LL-2,6-Diaminoheptanedioate; meso-2,6-Diaminoheptanedioate; UDP-N-acetylmuramoyl-L-alanyl-D-glutamate; D-Lysine; D-Serine; D-Proline; D-Arginine; D-Cysteine; D-Glutamine; D-Threonine; D-Methionine; D-Alanyl-D-alanine; 5-Amino-2-oxopentanoic acid; Hydroxyproline; 4-Methylthio-2-oxobutanoic acid; Bacitracin; Cadaverine; D-Lombricine; 5-Oxo-D-proline; D-Phenylalanine; N-Phospho-D-lombricine; 6-Amino-2-oxohexanoate; 2-Amino-4-oxopentanoic acid; cis-4-Hydroxy-D-proline; 1-Pyrroline-2-carboxylate; 5-Guanidino-2-oxopentanoate; 5-D-Glutamyl-D-glutamyl-peptide; (2R,4S)-2,4-Diaminopentanoate; O-D-Alanyl-poly(ribitol phosphate); 1-Pyrroline-4-hydroxy-2-carboxylate; D-Alanyl-alanyl-poly(glycerolphosphate); (2R,5S)-2,5-Diaminohexanoate; N-Acetyl-D-phenylalanine; 2-Amino-5-oxohexanoate; Linatine; 2-Oxo-4-hydroxy-5-aminovalerate; Pyrrole-2-carboxylate; D-Histidine; Staphylopine; (2S)-2-Amino-4-{[(1R)-1-carboxy-2-(1H-imidazol-4-yl)ethyl]amino}butanoate; N-Acetyl-D-glutamate

Related pathways
* Glycolysis / Gluconeogenesis; Citrate cycle (TCA cycle); Alanine, aspartate and glutamate metabolism; Glycine, serine and threonine metabolism; Cysteine and methionine metabolism; Lysine biosynthesis; Arginine and proline metabolism; Histidine metabolism; Phenylalanine metabolism; Peptidoglycan biosynthesis; Pyruvate metabolism
